Phox2b
Organism: Mus musculus (translated from human by orthology)
Evidence: text mining, prediction, high-throughput screens or automatic expansion of pathway diagrams; not curated as such by hand
Identifier: O35690
Protein name: Paired mesoderm homeobox protein 2B

Text-mined or predicted regulation:
Hand1 (Heart- and neural crest derivatives-expressed protein 1) induces transcription of Phox2b [ExTRI; PMID 16280598]
Hand2 (Heart- and neural crest derivatives-expressed protein 2) induces transcription of Phox2b [ExTRI; PMID 16280598]
Phox2a (Paired mesoderm homeobox protein 2A) induces transcription of Phox2b [ExTRI; PMID 16280598]
Tlx2 (T-cell leukemia homeobox protein 2) induces transcription of Phox2b [ExTRI; PMID 17505528]
Transcription factors without a cited paper, each regulates transcription of Phox2b: Ctcf, Egr1, Gata2, Stat1 [PAZAR, DoRothEA confidence D]; Suz12, Tcf12 [ENCODE-proximal]